Dimethylallyl diphosphate biosynthesis in Amycolatopsis echigonensis

Class: Isoprenoid biosynthesis. Proteins placed by automatic annotation (unreviewed entries).

Sub-pathway: dimethylallyl diphosphate from (2E)-4-hydroxy-3-methylbutenyl diphosphate
Step 1 of 1: 4-hydroxy-3-methylbut-2-enyl diphosphate reductase (EC 1.17.7.4). Genes: ispH (ATK30_6927, A0A2N3WQ58)
  isopentenyl diphosphate + 2 oxidized [2Fe-2S]-[ferredoxin] + H2O = (2E)-4-hydroxy-3-methylbut-2-enyl diphosphate + 2 reduced [2Fe-2S]-[ferredoxin] + 2 H(+) [RHEA:24488]
  dimethylallyl diphosphate + 2 oxidized [2Fe-2S]-[ferredoxin] + H2O = (2E)-4-hydroxy-3-methylbut-2-enyl diphosphate + 2 reduced [2Fe-2S]-[ferredoxin] + 2 H(+) [RHEA:24825]
Step 1 of 1: 4-hydroxy-3-methylbut-2-enyl diphosphate reductase (EC 1.17.7.4). Genes: ispH (ATK30_5213, A0A2N3WKE7)
  dimethylallyl diphosphate + 2 oxidized [2Fe-2S]-[ferredoxin] + H2O = (2E)-4-hydroxy-3-methylbut-2-enyl diphosphate + 2 reduced [2Fe-2S]-[ferredoxin] + 2 H(+) [RHEA:24825]
  isopentenyl diphosphate + 2 oxidized [2Fe-2S]-[ferredoxin] + H2O = (2E)-4-hydroxy-3-methylbut-2-enyl diphosphate + 2 reduced [2Fe-2S]-[ferredoxin] + 2 H(+) [RHEA:24488]

Sub-pathway: dimethylallyl diphosphate from isopentenyl diphosphate
Step 1 of 1: isopentenyl-diphosphate Delta-isomerase (EC 5.3.3.2). Genes: idi (ATK30_4195, A0A2N3WHL8)
  isopentenyl diphosphate = dimethylallyl diphosphate [RHEA:23284]
